Purine metabolism - Pseudomonas asiatica
KEGG pathway pasi00230
Organism: Pseudomonas asiatica (Prokaryotes > Bacteria > other Gammaproteobacteria > Pseudomonas)
The steps and any description are KEGG's general ones. This genome's genes are matched to them by orthology.
Only part of this genome's gene assignments is listed here.
Class: Metabolism > Nucleotide metabolism

De novo purine biosynthesis, PRPP + glutamine => IMP (module M00048, complete in this genome)
1. 5-Phospho-alpha-D-ribose 1-diphosphate + L-Glutamine => 5-Phosphoribosylamine. 5-Phosphoribosylamine + Diphosphate + L-Glutamate <=> L-Glutamine + 5-Phospho-alpha-D-ribose 1-diphosphate + H2O (R01072, EC 2.4.2.14). Catalysed by amidophosphoribosyltransferase: purF (LG197_12915).
2. 5-Phosphoribosylamine => 5'-Phosphoribosylglycinamide. ATP + 5-Phosphoribosylamine + Glycine <=> ADP + Orthophosphate + 5'-Phosphoribosylglycinamide (R04144, EC 6.3.4.13). Catalysed by phosphoribosylamine---glycine ligase: purD (LG197_01795).
3. 5'-Phosphoribosylglycinamide => 5'-Phosphoribosyl-N-formylglycinamide. 10-Formyltetrahydrofolate + 5'-Phosphoribosylglycinamide <=> Tetrahydrofolate + 5'-Phosphoribosyl-N-formylglycinamide (R04325, EC 2.1.2.2). Catalysed by phosphoribosylglycinamide formyltransferase 1: purN (LG197_11400). Alternatively: Formate + ATP + 5'-Phosphoribosylglycinamide <=> ADP + Orthophosphate + 5'-Phosphoribosyl-N-formylglycinamide (R06974, EC 6.3.1.21). Catalysed by phosphoribosylglycinamide formyltransferase 2: purT (LG197_10675).
4. 5'-Phosphoribosyl-N-formylglycinamide => 2-(Formamido)-N1-(5'-phosphoribosyl)acetamidine. ATP + 5'-Phosphoribosyl-N-formylglycinamide + L-Glutamine + H2O <=> ADP + Orthophosphate + 2-(Formamido)-N1-(5'-phosphoribosyl)acetamidine + L-Glutamate (R04463, EC 6.3.5.3). Catalysed by phosphoribosylformylglycinamidine synthase: purL (LG197_10530).
5. 2-(Formamido)-N1-(5'-phosphoribosyl)acetamidine => Aminoimidazole ribotide. ATP + 2-(Formamido)-N1-(5'-phosphoribosyl)acetamidine <=> ADP + Orthophosphate + Aminoimidazole ribotide (R04208, EC 6.3.3.1). Catalysed by phosphoribosylformylglycinamidine cyclo-ligase: purM (LG197_11405).
6. Aminoimidazole ribotide => 5-Carboxyamino-1-(5-phospho-D-ribosyl)imidazole. ATP + Aminoimidazole ribotide + HCO3- <=> ADP + Orthophosphate + 5-Carboxyamino-1-(5-phospho-D-ribosyl)imidazole (R07404, EC 6.3.4.18). Catalysed by 5-(carboxyamino)imidazole ribonucleotide synthase: LG197_04520.
7. 5-Carboxyamino-1-(5-phospho-D-ribosyl)imidazole <=> 1-(5-Phospho-D-ribosyl)-5-amino-4-imidazolecarboxylate (R07405, EC 5.4.99.18). Catalysed by 5-(carboxyamino)imidazole ribonucleotide mutase: purE (LG197_04525).
8. 1-(5-Phospho-D-ribosyl)-5-amino-4-imidazolecarboxylate <=> 1-(5'-Phosphoribosyl)-5-amino-4-(N-succinocarboxamide)-imidazole. ATP + 1-(5-Phospho-D-ribosyl)-5-amino-4-imidazolecarboxylate + L-Aspartate <=> ADP + Orthophosphate + 1-(5'-Phosphoribosyl)-5-amino-4-(N-succinocarboxamide)-imidazole (R04591, EC 6.3.2.6). Catalysed by phosphoribosylaminoimidazole-succinocarboxamide synthase: LG197_27060.
9. 1-(5'-Phosphoribosyl)-5-amino-4-(N-succinocarboxamide)-imidazole <=> 1-(5'-Phosphoribosyl)-5-amino-4-imidazolecarboxamide. 1-(5'-Phosphoribosyl)-5-amino-4-(N-succinocarboxamide)-imidazole <=> Fumarate + 1-(5'-Phosphoribosyl)-5-amino-4-imidazolecarboxamide (R04559, EC 4.3.2.2). Catalysed by adenylosuccinate lyase: purB (LG197_23800).
10. 1-(5'-Phosphoribosyl)-5-amino-4-imidazolecarboxamide => 1-(5'-Phosphoribosyl)-5-formamido-4-imidazolecarboxamide. 10-Formyltetrahydrofolate + 1-(5'-Phosphoribosyl)-5-amino-4-imidazolecarboxamide <=> Tetrahydrofolate + 1-(5'-Phosphoribosyl)-5-formamido-4-imidazolecarboxamide (R04560, EC 2.1.2.3). Catalysed by phosphoribosylaminoimidazolecarboxamide formyltransferase / IMP cyclohydrolase: purH (LG197_01790).
11. 1-(5'-Phosphoribosyl)-5-formamido-4-imidazolecarboxamide <=> IMP. IMP + H2O <=> 1-(5'-Phosphoribosyl)-5-formamido-4-imidazolecarboxamide (R01127, EC 3.5.4.10). Catalysed by phosphoribosylaminoimidazolecarboxamide formyltransferase / IMP cyclohydrolase: purH.

Adenine ribonucleotide degradation, AMP => Urate (module M00958, complete in this genome)
1. AMP => IMP. Reaction R00181.
2. IMP => Inosine. IMP + H2O <=> Inosine + Orthophosphate (R01126, EC 3.1.3.5, 3.1.3.-). Catalysed by 5'-nucleotidase: LG197_15600; 5'/3'-nucleotidase: surE (LG197_11210); GMP/IMP 5'-nucleotidase: yrfG (LG197_06395).
3. From the substrate of step 1: AMP => Adenosine. AMP + H2O <=> Adenosine + Orthophosphate (R00183, EC 3.1.3.5). Catalysed by 5'-nucleotidase: LG197_15600; 5'/3'-nucleotidase: surE.
4. Adenosine => Inosine. Adenosine + H2O <=> Inosine + Ammonia (R01560, EC 3.5.4.4). Catalysed by purine-nucleoside/S-methyl-5'-thioadenosine phosphorylase / adenosine deaminase: pgeF (LG197_08340).
5. Inosine <=> Hypoxanthine. Inosine + Orthophosphate <=> Hypoxanthine + alpha-D-Ribose 1-phosphate (R01863, EC 2.4.2.1). Catalysed by purine-nucleoside/S-methyl-5'-thioadenosine phosphorylase / adenosine deaminase: pgeF; purine/pyrimidine-nucleoside phosphorylase: LG197_24895.
6. Hypoxanthine => Xanthine. Hypoxanthine + NAD+ + H2O <=> Xanthine + NADH + H+ (R01768, EC 1.17.1.4). Catalysed by xanthine dehydrogenase small subunit: xdhA (LG197_25070); xanthine dehydrogenase large subunit: xdhB (LG197_25075).
7. Xanthine => Urate. Xanthine + NAD+ + H2O <=> Urate + NADH + H+ (R02103, EC 1.17.1.4). Catalysed by xanthine dehydrogenase small subunit: xdhA; xanthine dehydrogenase large subunit: xdhB.

Guanine ribonucleotide biosynthesis, IMP => GDP,GTP (module M00050, complete in this genome)
1. IMP => Xanthosine 5'-phosphate. IMP + NAD+ + H2O <=> Xanthosine 5'-phosphate + NADH + H+ (R01130, EC 1.1.1.205). Catalysed by IMP dehydrogenase: guaB (LG197_10485).
2. Xanthosine 5'-phosphate => GMP. ATP + Xanthosine 5'-phosphate + Ammonia <=> AMP + Diphosphate + GMP (R01230, EC 6.3.5.2). Catalysed by GMP synthase (glutamine-hydrolysing): guaA (LG197_10490). Alternatively: ATP + Xanthosine 5'-phosphate + L-Glutamine + H2O <=> AMP + Diphosphate + GMP + L-Glutamate (R01231, EC 6.3.5.2). Catalysed by GMP synthase (glutamine-hydrolysing): guaA.
3. GMP <=> GDP. ATP + GMP <=> ADP + GDP (R00332, EC 2.7.4.8). Catalysed by guanylate kinase: gmk (LG197_04330).
4. GDP <=> GTP. ATP + GDP <=> ADP + GTP (R00330, EC 2.7.4.6). Catalysed by nucleoside-diphosphate kinase: ndk (LG197_09775).

Adenine ribonucleotide biosynthesis, IMP => ADP,ATP (module M00049, complete in this genome)
1. IMP => N6-(1,2-Dicarboxyethyl)-AMP. GTP + IMP + L-Aspartate <=> GDP + Orthophosphate + N6-(1,2-Dicarboxyethyl)-AMP (R01135, EC 6.3.4.4). Catalysed by adenylosuccinate synthase: LG197_02135.
2. N6-(1,2-Dicarboxyethyl)-AMP => AMP. N6-(1,2-Dicarboxyethyl)-AMP <=> Fumarate + AMP (R01083, EC 4.3.2.2). Catalysed by adenylosuccinate lyase: purB.
3. AMP <=> ADP. ATP + AMP <=> 2 ADP (R00127, EC 2.7.4.3). Catalysed by adenylate kinase: adk (LG197_10920).
4. ADP <=> ATP. ATP + NDP <=> ADP + Nucleoside triphosphate (R00331, EC 2.7.4.6). Catalysed by nucleoside-diphosphate kinase: ndk.

Deoxyribonucleotide biosynthesis, ADP/GDP/CDP/UDP => dATP/dGTP/dCTP/dUTP (module M00053, complete in this genome)
1. ADP => dADP. dADP + Thioredoxin disulfide + H2O <=> Thioredoxin + ADP (R02017, EC 1.17.4.1). Catalysed by ribonucleoside-diphosphate reductase alpha chain: LG197_27375; ribonucleoside-diphosphate reductase beta chain: LG197_27380.
2. dADP <=> dATP. ATP + dADP <=> ADP + dATP (R01137, EC 2.7.4.6). Catalysed by nucleoside-diphosphate kinase: ndk.
3. New starting compound: GDP => dGDP. dGDP + Thioredoxin disulfide + H2O <=> GDP + Thioredoxin (R02019, EC 1.17.4.1). Catalysed by ribonucleoside-diphosphate reductase alpha chain: LG197_27375; ribonucleoside-diphosphate reductase beta chain: LG197_27380.
4. dGDP <=> dGTP. ATP + dGDP <=> ADP + dGTP (R01857, EC 2.7.4.6). Catalysed by nucleoside-diphosphate kinase: ndk.
5. New starting compound: CDP => dCDP. dCDP + Thioredoxin disulfide + H2O <=> Thioredoxin + CDP (R02024, EC 1.17.4.1). Catalysed by ribonucleoside-diphosphate reductase alpha chain: LG197_27375; ribonucleoside-diphosphate reductase beta chain: LG197_27380.
6. dCDP => dCTP. ATP + dCDP <=> ADP + dCTP (R02326, EC 2.7.4.6). Catalysed by nucleoside-diphosphate kinase: ndk.
7. New starting compound: UDP => dUDP. dUDP + Thioredoxin disulfide + H2O <=> Thioredoxin + UDP (R02018, EC 1.17.4.1). Catalysed by ribonucleoside-diphosphate reductase alpha chain: LG197_27375; ribonucleoside-diphosphate reductase beta chain: LG197_27380.
8. dUDP => dUTP. ATP + dUDP <=> ADP + dUTP (R02331, EC 2.7.4.6). Catalysed by nucleoside-diphosphate kinase: ndk.

Guanine ribonucleotide degradation, GMP => Urate (module M00959, complete in this genome)
1. GMP => Guanosine. GMP + H2O <=> Guanosine + Orthophosphate (R01227, EC 3.1.3.5, 3.1.3.-). Catalysed by 5'-nucleotidase: LG197_15600; 5'/3'-nucleotidase: surE; GMP/IMP 5'-nucleotidase: yrfG.
2. Guanosine <=> Guanine. Guanosine + Orthophosphate <=> Guanine + alpha-D-Ribose 1-phosphate (R02147, EC 2.4.2.1). Catalysed by purine-nucleoside/S-methyl-5'-thioadenosine phosphorylase / adenosine deaminase: pgeF; purine/pyrimidine-nucleoside phosphorylase: LG197_24895.
3. Guanine => Xanthine. Guanine + H2O <=> Xanthine + Ammonia (R01676, EC 3.5.4.3). Catalysed by guanine deaminase: LG197_21680, guaD (LG197_25085).
4. Xanthine => Urate. Reaction R02103 (xdhA, xdhB), as in step 7 of module M00958.

Purine degradation, xanthine => urea (module M00546, partly present)
1. Xanthine => Urate. Reaction R02103 (xdhA, xdhB), as in step 7 of module M00958.
2. Urate => 5-Hydroxyisourate. Reaction R02106 or R09514.
3. 5-Hydroxyisourate => 5-Hydroxy-2-oxo-4-ureido-2,5-dihydro-1H-imidazole-5-carboxylate. 5-Hydroxyisourate + H2O <=> 5-Hydroxy-2-oxo-4-ureido-2,5-dihydro-1H-imidazole-5-carboxylate (R06601, EC 3.5.2.17). Catalysed by 5-hydroxyisourate hydrolase: uraH (LG197_25110).
4. 5-Hydroxy-2-oxo-4-ureido-2,5-dihydro-1H-imidazole-5-carboxylate => (S)-Allantoin. 5-Hydroxy-2-oxo-4-ureido-2,5-dihydro-1H-imidazole-5-carboxylate <=> (S)-Allantoin + CO2 (R06604, EC 4.1.1.97). Catalysed by 2-oxo-4-hydroxy-4-carboxy-5-ureidoimidazoline decarboxylase: uraD (LG197_25120).
5. (S)-Allantoin <=> Allantoate. (S)-Allantoin + H2O <=> Allantoate (R02425, EC 3.5.2.5). Catalysed by allantoinase: puuE (LG197_13745), puuE (LG197_25115).
6. Allantoate <=> Urea. Reaction R02422.

Further reactions
- D-Ribose 5-phosphate => 5-Phospho-alpha-D-ribose 1-diphosphate. ATP + D-Ribose 5-phosphate <=> AMP + 5-Phospho-alpha-D-ribose 1-diphosphate (R01049, EC 2.7.6.1). Catalysed by ribose-phosphate pyrophosphokinase: LG197_09040, prs (LG197_17135).
- 1-(5'-Phosphoribosyl)-5-amino-4-imidazolecarboxamide <=> 5-Amino-4-imidazolecarboxyamide. 1-(5'-Phosphoribosyl)-5-amino-4-imidazolecarboxamide + Diphosphate <=> 5-Amino-4-imidazolecarboxyamide + 5-Phospho-alpha-D-ribose 1-diphosphate (R04378, EC 2.4.2.7). Catalysed by adenine phosphoribosyltransferase: LG197_24980.
- AMP => Adenine. AMP + H2O <=> Adenine + D-Ribose 5-phosphate (R00182, EC 3.2.2.4). Catalysed by AMP nucleosidase: amn (LG197_01565); pyrimidine/purine-5'-nucleotide nucleosidase: ppnN (LG197_21420).
- Adenine => Hypoxanthine. Adenine + H2O <=> Hypoxanthine + Ammonia (R01244, EC 3.5.4.2). Catalysed by adenine deaminase: LG197_08150.
- Hypoxanthine => IMP. IMP + Diphosphate <=> Hypoxanthine + 5-Phospho-alpha-D-ribose 1-diphosphate (R01132, EC 2.4.2.8). Catalysed by hypoxanthine phosphoribosyltransferase: LG197_09180.
- dAMP <=> dADP. ATP + dAMP <=> ADP + dADP (R01547, EC 2.7.4.3). Catalysed by adenylate kinase: adk.
- dAMP <=> Deoxyadenosine. dAMP + H2O <=> Deoxyadenosine + Orthophosphate (R02088, EC 3.1.3.5). Catalysed by 5'-nucleotidase: LG197_15600; 5'/3'-nucleotidase: surE.
- AMP <=> Adenine. AMP + Diphosphate <=> Adenine + 5-Phospho-alpha-D-ribose 1-diphosphate (R00190, EC 2.4.2.7). Catalysed by adenine phosphoribosyltransferase: LG197_24980.
- Adenosine <=> Adenine. Adenosine + Orthophosphate <=> Adenine + alpha-D-Ribose 1-phosphate (R01561, EC 2.4.2.1). Catalysed by purine-nucleoside/S-methyl-5'-thioadenosine phosphorylase / adenosine deaminase: pgeF; purine/pyrimidine-nucleoside phosphorylase: LG197_24895.
- Xanthine => Xanthosine 5'-phosphate. Xanthosine 5'-phosphate + Diphosphate <=> Xanthine + 5-Phospho-alpha-D-ribose 1-diphosphate (R02142, EC 2.4.2.22, 2.4.2.8). Catalysed by hypoxanthine phosphoribosyltransferase: LG197_09180; xanthine phosphoribosyltransferase: LG197_04190.
- Xanthosine 5'-phosphate => Xanthosine. Xanthosine 5'-phosphate + H2O <=> Xanthosine + Orthophosphate (R02719, EC 3.1.3.5). Catalysed by 5'-nucleotidase: LG197_15600; 5'/3'-nucleotidase: surE.
- Xanthosine <=> Xanthine. Xanthosine + Orthophosphate <=> Xanthine + alpha-D-Ribose 1-phosphate (R02297, EC 2.4.2.1). Catalysed by purine/pyrimidine-nucleoside phosphorylase: LG197_24895.
- (S)-Allantoin <=> (R)(-)-Allantoin (R03925, EC 5.1.99.3). Catalysed by allantoin racemase: LG197_25225.
- (S)-Ureidoglycine => (S)-Ureidoglycolate. (S)-Ureidoglycine + H2O <=> (S)-Ureidoglycolate + Ammonia (R05554, EC 3.5.3.26). Catalysed by (S)-ureidoglycine aminohydrolase: LG197_20710.
- (S)-Ureidoglycolate <=> Urea + Glyoxylate. (S)-Ureidoglycolate <=> Glyoxylate + Urea (R00776, EC 4.3.2.3). Catalysed by ureidoglycolate lyase: LG197_25125.
- Urea => HCO3- + Ammonia. Urea + 2 H2O <=> HCO3- + 2 Ammonia (R13420, EC 3.5.1.5). Catalysed by urease subunit alpha: ureC (LG197_18115); urease subunit beta: LG197_18110; urease subunit gamma: LG197_18105.
- Carbamoyl phosphate => HCO3- + Ammonia. ATP + Ammonia + HCO3- <=> ADP + Carbamoyl phosphate + H2O (R00150, EC 2.7.2.2). Catalysed by carbamate kinase: arcC (LG197_10325).
- P1,P4-Bis(5'-adenosyl)tetraphosphate => ADP. P1,P4-Bis(5'-adenosyl)tetraphosphate + H2O <=> 2 ADP (R00125, EC 3.6.1.41). Catalysed by bis(5'-nucleosyl)-tetraphosphatase (symmetrical): LG197_07135.
- ATP => AMP. ATP + H2O <=> AMP + Diphosphate (R00087, EC 3.6.1.9). Catalysed by nucleoside triphosphate diphosphatase: mazG (LG197_11380).
- ATP => 3',5'-Cyclic AMP. ATP <=> 3',5'-Cyclic AMP + Diphosphate (R00089, EC 4.6.1.1). Catalysed by adenylate cyclase, class 1: LG197_03870.
- 3',5'-Cyclic AMP => AMP. 3',5'-Cyclic AMP + H2O <=> AMP (R00191, EC 3.1.4.53). Catalysed by 3',5'-cyclic-AMP phosphodiesterase: cpdA (LG197_02275).
- Guanine => GMP. GMP + Diphosphate <=> Guanine + 5-Phospho-alpha-D-ribose 1-diphosphate (R01229, EC 2.4.2.22, 2.4.2.8). Catalysed by hypoxanthine phosphoribosyltransferase: LG197_09180; xanthine phosphoribosyltransferase: LG197_04190.
- dGTP => dGMP. dGTP + H2O <=> dGMP + Diphosphate (R01855, EC 3.6.1.-). Catalysed by XTP/dITP diphosphohydrolase: rdgB (LG197_03205).
- dGMP <=> Deoxyguanosine. dGMP + H2O <=> Deoxyguanosine + Orthophosphate (R01968, EC 3.1.3.5). Catalysed by 5'-nucleotidase: LG197_15600; 5'/3'-nucleotidase: surE.
- dGMP <=> dGDP. ATP + dGMP <=> ADP + dGDP (R02090, EC 2.7.4.8). Catalysed by guanylate kinase: gmk.
- N6-Succino-2-amino-2'-deoxyadenylate => dZMP. N6-Succino-2-amino-2'-deoxyadenylate <=> dZMP + Fumarate (R12851, EC 4.3.2.2). Catalysed by adenylosuccinate lyase: purB.
- dZMP => dZDP. dZMP + ATP <=> dZDP + ADP (R12852, EC 2.7.4.8). Catalysed by guanylate kinase: gmk.
- dZDP => dZTP. dZDP + ATP <=> dZTP + ADP (R12853, EC 2.7.4.6). Catalysed by nucleoside-diphosphate kinase: ndk.
- dGTP => Deoxyguanosine. dGTP + H2O <=> Deoxyguanosine + Triphosphate (R01856, EC 3.1.5.1). Catalysed by dGTPase: LG197_13390.
- GTP => GMP. GTP + H2O <=> GMP + Diphosphate (R00426, EC 3.6.1.9). Catalysed by nucleoside triphosphate diphosphatase: mazG.
- GTP => Guanosine 3'-diphosphate 5'-triphosphate. ATP + GTP <=> AMP + Guanosine 3'-diphosphate 5'-triphosphate (R00429, EC 2.7.6.5). Catalysed by GTP pyrophosphokinase: relA (LG197_11375); GTP diphosphokinase / guanosine-3',5'-bis(diphosphate) 3'-diphosphatase: spoT (LG197_04360).
- Guanosine 3'-diphosphate 5'-triphosphate <=> Guanosine 3',5'-bis(diphosphate). Guanosine 3'-diphosphate 5'-triphosphate + H2O <=> Guanosine 3',5'-bis(diphosphate) + Orthophosphate (R03409, EC 3.6.1.11, 3.6.1.40). Catalysed by exopolyphosphatase / guanosine-5'-triphosphate,3'-diphosphate pyrophosphatase: ppx (LG197_03840).
- Guanosine 3',5'-bis(diphosphate) <=> GDP. Guanosine 3',5'-bis(diphosphate) + H2O <=> GDP + Diphosphate (R00336, EC 3.1.7.2). Catalysed by GTP diphosphokinase / guanosine-3',5'-bis(diphosphate) 3'-diphosphatase: spoT.
- GTP => 3',5'-Cyclic GMP. GTP <=> 3',5'-Cyclic GMP + Diphosphate (R00434, EC 4.6.1.1). Catalysed by adenylate cyclase, class 1: LG197_03870.
- IDP <=> ITP. ATP + IDP <=> ADP + ITP (R00722, EC 2.7.4.6). Catalysed by nucleoside-diphosphate kinase: ndk.
- ITP => IMP. ITP + H2O <=> IMP + Diphosphate (R00720, EC 3.6.1.66). Catalysed by XTP/dITP diphosphohydrolase: rdgB; nucleoside triphosphate diphosphatase: mazG.
- ADP-ribose => D-Ribose 5-phosphate. ADP-ribose + H2O <=> AMP + D-Ribose 5-phosphate (R01054, EC 3.6.1.13, 3.6.1.-). Catalysed by ADP-ribose diphosphatase: LG197_02285; ADP compounds hydrolase: nudE (LG197_06400).
- alpha-D-Ribose 1-phosphate <=> D-Ribose 5-phosphate (R01057, EC 5.4.2.2). Catalysed by phosphoglucomutase: pgm (LG197_20960); phosphomannomutase / phosphoglucomutase: LG197_04295, LG197_11995.
- XTP => Xanthosine 5'-phosphate. XTP + H2O <=> Xanthosine 5'-phosphate + Diphosphate (R02720, EC 3.6.1.66). Catalysed by XTP/dITP diphosphohydrolase: rdgB.
- dIDP <=> dITP. ATP + dIDP <=> ADP + dITP (R03530, EC 2.7.4.6). Catalysed by nucleoside-diphosphate kinase: ndk.
- dITP => 2'-Deoxyinosine 5'-phosphate. dITP + H2O <=> 2'-Deoxyinosine 5'-phosphate + Diphosphate (R03531, EC 3.6.1.66). Catalysed by XTP/dITP diphosphohydrolase: rdgB.
- 3'-AMP => Adenosine. 3'-AMP + H2O <=> Adenosine + Orthophosphate (R01562, EC 3.1.3.6). Catalysed by 5'/3'-nucleotidase: surE.
- Guanosine 3'-phosphate => Guanosine. Guanosine 3'-phosphate + H2O <=> Guanosine + Orthophosphate (R02148, EC 3.1.3.6). Catalysed by 5'/3'-nucleotidase: surE.
- Sulfate => Adenylyl sulfate. ATP + Sulfate <=> Diphosphate + Adenylyl sulfate (R00529, EC 2.7.7.4). Catalysed by bifunctional enzyme CysN/CysC: cysN (LG197_00235); sulfate adenylyltransferase subunit 2: cysD (LG197_00240).
- Adenylyl sulfate => 3'-Phosphoadenylyl sulfate. ATP + Adenylyl sulfate <=> ADP + 3'-Phosphoadenylyl sulfate (R00509, EC 2.7.1.25). Catalysed by bifunctional enzyme CysN/CysC: cysN.

Modules complete in this genome
- De novo purine biosynthesis, PRPP + glutamine => IMP (M00048)
- Adenine ribonucleotide biosynthesis, IMP => ADP,ATP (M00049)
- Guanine ribonucleotide biosynthesis, IMP => GDP,GTP (M00050)
- Deoxyribonucleotide biosynthesis, ADP/GDP/CDP/UDP => dATP/dGTP/dCTP/dUTP (M00053)
- PRPP biosynthesis, ribose-5P => PRPP (M00005)
- Guanine ribonucleotide degradation, GMP => Urate (M00959)
- Adenine ribonucleotide degradation, AMP => Urate (M00958)
